Organism: Chordeiles acutipennis. Proteins placed by automatic annotation (unreviewed entries).

Sub-pathway: UMP from uridine
Step 1 of 1: uridine/cytidine kinase (EC 2.7.1.48). Genes: Uck1 (CHOACU_R10973, A0A7L0U2M9), Uckl1_0 (CHOACU_R13919, A0A7L0U9E0)
  uridine + ATP = UMP + ADP + H(+) [RHEA:16825]
  cytidine + ATP = CMP + ADP + H(+) [RHEA:24674]
Step 1 of 1: uridine/cytidine kinase (EC 2.7.1.48). Genes: Uck2 (CHOACU_R05292, A0A7L0U8F3), Uckl1_1 (CHOACU_R14142, A0A7L0UNJ9)
  cytidine + ATP = CMP + ADP + H(+) [RHEA:24674]
  uridine + ATP = UMP + ADP + H(+) [RHEA:16825]

Sub-pathway: uracil from uridine (phosphorylase route)
Step 1 of 1: uridine phosphorylase (EC 2.4.2.3); pyrimidine-nucleoside phosphorylase (EC 2.4.2.2). Genes: Upp2 (CHOACU_R09551, A0A7L0U5J4), Upp1 (CHOACU_R02449, A0A7L0UHW2)
  uridine + phosphate = alpha-D-ribose 1-phosphate + uracil [RHEA:24388]

Pathway: UMP biosynthesis via salvage pathway (pyrimidine metabolism) in Chordeiles acutipennis.
